Nucleotide-sugar metabolism in Liquorilactobacillus capillatus DSM 19910

Class: Carbohydrate metabolism. Proteins placed by automatic annotation (unreviewed entries).

Member: UTP--glucose-1-phosphate uridylyltransferase (EC 2.7.7.9). Genes: FC81_GL000044 (A0A0R1M7C8)
  alpha-D-glucose 1-phosphate + UTP + H(+) = UDP-alpha-D-glucose + diphosphate [RHEA:19889]
